AA32G00209 targets
Aethionema arabicum, PlantRegMap

Method: promoter motif matches that lie in conserved elements or pass the FunTFBS conservation filter

Targets with a functional binding site (FunTFBS) (53):
AA4G00322, AA46G00067, AA3G00138, AA375G00001, AA54G00071, AA54G00192, AA40G00154, AA60G00079, AA33G00240, AA54G00164, AA63G00029, AA10G00098, AA40G00205, AA12G00043, AA26G00234, AA31G00666, AA54G00103, AA57G00216, AA28G00002, AA96G00119, AA21G00042, AA44G00279, AA32G00479, AA31G00576, AA89G00005,
AA79G00044, AA14G00037, AA26G00821, AA4G00275, AA168G00027, AA32G00336, AA200G00004, AA96G00031, AA54G00180, AA37G00153, AA40G00029, AA150G00002, AA27G00211, AA61G00034, AA6G00152, AA54G00355, AA19G00033, AA385G00003, AA32G01148, AA54G00166, AA54G00191, AA40G00206, AA4G00206, AA10G00322, AA123G00055,
AA54G00165, AA54G00163, AA79G00043

Targets with a motif in a conserved element (445):
AA5G00240, AA32G00008, AA54G00300, AA255G00002, AA39G00110, AA10G00415, AA62G00026, AA62G00032, AA68G00039, AA123G00100, AA5G00150, AA89G00009, AA20G00127, AA19G00483, AA44G00299, AA31G00379, AA7G00047, AA53G00694, AA39G00431, AA53G01038, AA53G00407, AA5G00093, AA39G00287, AA54G00151, AA39G00233,
AA10G00400, AA179G00003, AA13G00073, AA29G00028, AA57G00067, AA93G00030, AA3G00167, AA57G00038, AA60G00254, AA44G00026, AA31G00398, AA31G00104, AA81G00020, AA118G00054, AA143G00010, AA124G00013, AA5G00183, AA6G00062, AA53G00941, AA4G00009, AA62G00036, AA321G00003, AA60G00074, AA53G00197, AA16G00095,
AA4G00263, AA87G00032, AA30G00130, AA5G00059, AA65G00061, AA3G00284, AA5G00132, AA60G00202, AA62G00031, AA32G00372, AA56G00027, AA46G00167, AA85G00012, AA53G01223, AA1312G00001, AA32G01098, AA114G00025, AA16G00091, AA57G00461, AA57G00273, AA21G00149, AA33G00223, AA3G00175, AA29G00272, AA29G00026,
AA195G00004, AA208G00002, AA33G00082, AA97G00013, AA263G00006, AA26G00637, AA96G00085, AA40G00586, AA55G00006, AA39G00558, AA10G00395, AA37G00147, AA3G00259, AA8G00279, AA809G00002, AA53G01280, AA9G00117, AA18G00199, AA235G00003, AA32G00833, AA26G00159, AA143G00009, AA60G00082, AA5G00243, AA21G00154,
AA46G00059, AA9G00005, AA32G01209, AA44G00162, AA606G00002, AA40G00038, AA29G00270, AA89G00059, AA18G00004, AA19G00165, AA39G00435, AA145G00005, AA53G00261, AA32G00792, AA87G00344, AA53G01222, AA32G00437, AA2G00181, AA53G01334, AA21G00450, AA27G00026, AA60G00248, AA13G00019, AA26G00609, AA29G00333,
AA53G01221, AA40G00434, AA10G00473, AA37G00141, AA40G00305, AA19G00164, AA26G00361, AA53G01163, AA46G00040, AA13G00036, AA40G00199, AA68G00048, AA102G00111, AA39G00418, AA26G00170, AA21G00225, AA10G00167, AA32G00800, AA53G00907, AA27G00051, AA33G00242, AA9G00093, AA30G00179, AA41G00003, AA61G00351,
AA53G00290, AA37G00104, AA27G00207, AA78G00037, AA40G00659, AA40G00559, AA65G00012, AA15G00281, AA13G00006, AA4G00215, AA54G00265, AA72G00024, AA40G00494, AA48G00019, AA93G00007, AA8G00011, AA57G00439, AA19G00110, AA61G00686, AA30G00302, AA39G00554, AA53G00216, AA54G00269, AA112G00012, AA39G00466,
AA31G00827, AA151G00009, AA18G00005, AA26G00059, AA37G00198, AA26G00491, AA12G00170, AA53G00412, AA32G00376, AA32G00552, AA44G00364, AA16G00084, AA44G00203, AA23G00053, AA44G00447, AA68G00045, AA38G00075, AA37G00059, AA39G00813, AA18G00050, AA39G00359, AA1G00153, AA53G01209, AA314G00002, AA40G00093,
AA61G00645, AA62G00028, AA46G00107, AA87G00285, AA33G00032, AA5G00006, AA93G00149, AA299G00003, AA751G00002, AA55G00035, AA44G00489, AA12G00104, AA32G00490, AA44G00326, AA44G00501, AA32G00627, AA65G00234, AA65G00153, AA2G00052, AA40G00197, AA207G00003, AA33G00033, AA29G00245, AA53G01327, AA50G00046,
AA10G00438, AA14G00018, AA39G00443, AA54G00130, AA224G00011, AA32G00918, AA10G00141, AA26G00327, AA15G00135, AA62G00030, AA32G00310, AA26G00199, AA40G00386, AA29G00210, AA53G00856, AA57G00052, AA370G00002, AA18G00195, AA31G00101, AA5G00219, AA26G00604, AA39G00288, AA74G00002, AA26G00007, AA57G00017,
AA33G00180, AA30G00338, AA21G00032, AA87G00229, AA40G00647, AA62G00029, AA44G00556, AA32G00165, AA52G00007, AA32G00657, AA40G00433, AA93G00150, AA10G00390, AA26G00227, AA32G01128, AA53G00210, AA32G00170, AA44G00593, AA44G00418, AA53G01279, AA34G00047, AA10G00298, AA62G00025, AA33G00104, AA26G00151,
AA17G00063, AA2G00082, AA54G00273, AA31G00539, AA62G00035, AA40G00400, AA10G00439, AA13G00083, AA123G00062, AA26G00577, AA8G00066, AA27G00033, AA46G00195, AA102G00058, AA13G00009, AA89G00028, AA52G00017, AA30G00288, AA26G00426, AA31G00375, AA205G00004, AA593G00002, AA102G00295, AA291G00001, AA61G00374,
AA19G00254, AA65G00257, AA53G00904, AA32G01045, AA102G00034, AA43G00019, AA93G00089, AA8G00103, AA61G00459, AA26G00615, AA18G00136, AA87G00387, AA37G00058, AA65G00295, AA3G00103, AA97G00032, AA5G00328, AA61G00035, AA2G00015, AA62G00033, AA68G00029, AA32G00219, AA31G00089, AA29G00301, AA23G00098,
AA39G00481, AA1576G00001, AA53G00406, AA2G00175, AA6G00026, AA11G00070, AA53G00218, AA53G00048, AA32G00163, AA25G00086, AA61G00278, AA37G00057, AA93G00042, AA44G00247, AA26G00664, AA3G00258, AA53G00220, AA33G00315, AA2G00110, AA37G00109, AA79G00024, AA2G00037, AA60G00239, AA53G00908, AA54G00224,
AA5G00327, AA53G00560, AA31G00764, AA32G00551, AA53G00673, AA873G00001, AA19G00422, AA39G00279, AA53G00827, AA4G00309, AA815G00001, AA8G00038, AA102G00023, AA5G00179, AA31G00080, AA63G00049, AA57G00129, AA105G00023, AA93G00075, AA44G00691, AA62G00019, AA93G00041, AA53G00672, AA53G00507, AA10G00007,
AA141G00010, AA21G00553, AA9G00064, AA225G00003, AA19G00423, AA62G00034, AA26G00560, AA6G00066, AA61G00339, AA29G00300, AA20G00039, AA19G00313, AA118G00055, AA8G00150, AA19G00274, AA53G01224, AA44G00702, AA2G00048, AA31G00079, AA97G00014, AA87G00346, AA8G00246, AA54G00342, AA40G00257, AA32G00609,
AA32G00883, AA118G00070, AA30G00146, AA53G00873, AA36G00004, AA44G00608, AA3G00285, AA5G00241, AA87G00166, AA87G00374, AA60G00177, AA40G00594, AA31G00551, AA65G00254, AA29G00097, AA37G00056, AA37G00142, AA26G00181, AA102G00185, AA40G00469, AA53G00698, AA62G00027, AA23G00063, AA87G00060, AA110G00001,
AA26G00492, AA53G00405, AA30G00291, AA10G00450, AA89G00033, AA183G00005, AA21G00239, AA6G00133, AA20G00013, AA60G00208, AA61G00562, AA10G00142, AA23G00052, AA5G00012, AA57G00447, AA21G00243, AA35G00019, AA12G00012, AA3G00142, AA26G00773
